MapMan bin: Cellular respiration > oxidative phosphorylation > NADH dehydrogenase complex > module P (proton translocation) > component ND6/NQO10
Species: Setaria italica
Database: MapMan bin assignment (PLAZA 5.0)
Identifier: 2.4.1.3.7
Parent bin: Cellular respiration > oxidative phosphorylation > NADH dehydrogenase complex > module P (proton translocation)

Genes assigned to this bin (1):
- Seita.J007200
